# Nutrient uptake > metal homeostasis > iron > regulation

Organism: Setaria viridis
Source: MapMan bin assignment (PLAZA 5.0)

Nutrient uptake > metal homeostasis > iron > regulation > iron-binding sensor (HRZ/BRUTUS) (2):
LOC117856326 LOC117848844

Nutrient uptake > metal homeostasis > iron > regulation > signal transduction factor (PRI1) (4):
LOC117849301, LOC117859870, LOC117845338, LOC117848438

Nutrient uptake > metal homeostasis > iron > regulation > iron homeostasis regulator (POPEYE) (3):
LOC117834015, LOC117843466, LOC117837779

Nutrient uptake > metal homeostasis > iron > regulation > iron uptake regulator (FIT) (2):
LOC117863261 LOC117865332

Nutrient uptake > metal homeostasis > iron > regulation > bHLH-Ib-class iron/copper homeostasis regulator (2):
- LOC117837079 (protein IRON-RELATED TRANSCRIPTION FACTOR 2)
- LOC117854697 (protein IRON-RELATED TRANSCRIPTION FACTOR 2)

Nutrient uptake > metal homeostasis > iron > regulation > bHLH-IVa-class iron homeostasis regulator (11):
- LOC117836570 (transcription factor bHLH18)
- LOC117837036 (transcription factor NAI1)
- LOC117837254 (transcription factor bHLH25)
- LOC117838830 (uncharacterized LOC117838830)
- LOC117839864 (uncharacterized LOC117839864)
- LOC117840316 (transcription factor bHLH18)
- LOC117847567 (uncharacterized LOC117847567)
- LOC117847698 (transcription factor bHLH18)
- LOC117850603 (uncharacterized LOC117850603)
- LOC117863211 (transcription factor bHLH25)
- LOC117865126 (transcription factor bHLH25)

Identifier: 25.4.2.1
Parent bin: Nutrient uptake > metal homeostasis > iron
Child terms with annotated genes: Nutrient uptake > metal homeostasis > iron > regulation > iron-binding sensor (HRZ/BRUTUS) (2); Nutrient uptake > metal homeostasis > iron > regulation > signal transduction factor (PRI1) (4); Nutrient uptake > metal homeostasis > iron > regulation > iron homeostasis regulator (POPEYE) (3); Nutrient uptake > metal homeostasis > iron > regulation > iron uptake regulator (FIT) (2); Nutrient uptake > metal homeostasis > iron > regulation > bHLH-Ib-class iron/copper homeostasis regulator (2); Nutrient uptake > metal homeostasis > iron > regulation > bHLH-IVa-class iron homeostasis regulator (11)
